Organism: Rattus norvegicus (translated from human by orthology)
Evidence: text mining, prediction, high-throughput screens or automatic expansion of pathway diagrams; not curated as such by hand

Text-mined or predicted regulation:
- Transcription factors without a cited paper, each regulates transcription of [this gene product]: A0A8I5ZMQ8, Egr1, Esr1, Fos, Foxa1, Gata2, Gata3, Hnf4a, Tfap2c, Tp53 [PAZAR, DoRothEA confidence D]

Target: Ccdc3
Identifier: D3ZAR0